A KEGG organism pathway
Organism: Candidatus Desulfobacillus denitrificans (Prokaryotes > Bacteria > Betaproteobacteria > Desulfobacillus)
Projected from a reference pathway through KEGG orthologs, so not all of it need apply to this organism.

## Reaction sequence 1 (genes listed for only part of it)
Step 1: Sulfur-carrier protein => Adenylyl-[sulfur-carrier protein]. Reaction R07459. No gene is listed for this step.
Step 2: Adenylyl-[sulfur-carrier protein] => Thiocarboxy-[sulfur-carrier protein]. Reaction R07461. No gene is listed for this step.
Step 3: New starting compound: L-Tyrosine => Iminoglycine. Reaction R10246. No gene is listed for this step.
Step 4: 1-Deoxy-D-xylulose 5-phosphate + Iminoglycine + Thiocarboxy-[sulfur-carrier protein] => 2-[(2R,5Z)-2-Carboxy-4-methylthiazol-5(2H)-ylidene]ethyl phosphate. 1-Deoxy-D-xylulose 5-phosphate + Iminoglycine + Thiocarboxy-[sulfur-carrier protein] <=> 2-[(2R,5Z)-2-Carboxy-4-methylthiazol-5(2H)-ylidene]ethyl phosphate + Sulfur-carrier protein + 2 H2O (R10247, EC 2.8.1.10). Catalysed by thiazole synthase: DSYM_00730.
Step 5: 2-[(2R,5Z)-2-Carboxy-4-methylthiazol-5(2H)-ylidene]ethyl phosphate => 2-(2-Carboxy-4-methylthiazol-5-yl)ethyl phosphate. Reaction R09977. No gene is listed for this step.
Step 6: New starting compound: Aminoimidazole ribotide => 4-Amino-2-methyl-5-(phosphooxymethyl)pyrimidine. Aminoimidazole ribotide + S-Adenosyl-L-methionine <=> 4-Amino-2-methyl-5-(phosphooxymethyl)pyrimidine + 5'-Deoxyadenosine + L-Methionine + Formate + CO (R03472, EC 4.1.99.17). Catalysed by phosphomethylpyrimidine synthase: DSYM_02180.
Step 7: 4-Amino-2-methyl-5-(phosphooxymethyl)pyrimidine => 4-Amino-5-hydroxymethyl-2-methylpyrimidine diphosphate. ATP + 4-Amino-2-methyl-5-(phosphooxymethyl)pyrimidine <=> ADP + 4-Amino-5-hydroxymethyl-2-methylpyrimidine diphosphate (R04509, EC 2.7.4.7). Catalysed by hydroxymethylpyrimidine/phosphomethylpyrimidine kinase: DSYM_28780.
Step 8: 4-Amino-5-hydroxymethyl-2-methylpyrimidine diphosphate + 2-(2-Carboxy-4-methylthiazol-5-yl)ethyl phosphate => Thiamin monophosphate. 4-Amino-5-hydroxymethyl-2-methylpyrimidine diphosphate + 2-(2-Carboxy-4-methylthiazol-5-yl)ethyl phosphate <=> Thiamin monophosphate + Diphosphate + CO2 (R10712, EC 2.5.1.3). Catalysed by thiamine-phosphate pyrophosphorylase: DSYM_28790.
Step 9: Thiamin monophosphate => Thiamin diphosphate. ATP + Thiamin monophosphate <=> ADP + Thiamin diphosphate (R00617, EC 2.7.4.16). Catalysed by thiamine-monophosphate kinase: DSYM_30000.

## Reaction sequence 2 (genes listed for only part of it)
Step 1: 5-(2-Hydroxyethyl)-4-methylthiazole => 4-Methyl-5-(2-phosphooxyethyl)thiazole. Reaction R04448. No gene is listed for this step.
Step 2: New starting compound: 4-Amino-5-hydroxymethyl-2-methylpyrimidine => 4-Amino-2-methyl-5-(phosphooxymethyl)pyrimidine. ATP + 4-Amino-5-hydroxymethyl-2-methylpyrimidine <=> ADP + 4-Amino-2-methyl-5-(phosphooxymethyl)pyrimidine (R03471, EC 2.7.1.49). Catalysed by hydroxymethylpyrimidine/phosphomethylpyrimidine kinase: DSYM_28780.
Step 3: 4-Amino-2-methyl-5-(phosphooxymethyl)pyrimidine => 4-Amino-5-hydroxymethyl-2-methylpyrimidine diphosphate. Reaction R04509 (DSYM_28780), as in step 7 of reaction sequence 1.
Step 4: 4-Amino-5-hydroxymethyl-2-methylpyrimidine diphosphate + 4-Methyl-5-(2-phosphooxyethyl)thiazole => Thiamin monophosphate. 4-Amino-5-hydroxymethyl-2-methylpyrimidine diphosphate + 4-Methyl-5-(2-phosphooxyethyl)thiazole <=> Diphosphate + Thiamin monophosphate (R03223, EC 2.5.1.3). Catalysed by thiamine-phosphate pyrophosphorylase: DSYM_28790.

## Further reactions
  Thiamin monophosphate => Thiamine. Thiamin monophosphate + H2O <=> Thiamine + Orthophosphate (R02135, EC 3.1.3.100). Catalysed by ribosome biogenesis GTPase / thiamine phosphate phosphatase: DSYM_10320.
  Thiamin diphosphate => Thiamin monophosphate. Thiamin diphosphate + H2O <=> Thiamin monophosphate + Orthophosphate (R00615, EC 3.6.1.-). Catalysed by ribosome biogenesis GTPase / thiamine phosphate phosphatase: DSYM_10320.
  Thiamin diphosphate => Thiamin triphosphate. Thiamin diphosphate + ADP <=> Thiamin triphosphate + AMP (R11319, EC 2.7.4.3). Catalysed by adenylate kinase: DSYM_10100.
  D-Glyceraldehyde 3-phosphate + Pyruvate => 1-Deoxy-D-xylulose 5-phosphate. Pyruvate + D-Glyceraldehyde 3-phosphate <=> 1-Deoxy-D-xylulose 5-phosphate + CO2 (R05636, EC 2.2.1.7). Catalysed by 1-deoxy-D-xylulose-5-phosphate synthase: DSYM_22750.
  [Enzyme]-cysteine + L-Cysteine => [Enzyme]-S-sulfanylcysteine. [Enzyme]-cysteine + L-Cysteine <=> [Enzyme]-S-sulfanylcysteine + L-Alanine (R07460, EC 2.8.1.7). Catalysed by cysteine desulfurase: DSYM_14870, DSYM_14880.

Name of this pathway: Thiamine metabolism - Candidatus Desulfobacillus denitrificans
KEGG pathway ddz00730
Class: Metabolism > Metabolism of cofactors and vitamins
